Organism: Chlamydomonas reinhardtii
Source: MapMan bin assignment (PLAZA 5.0)

Genes assigned to this bin (1):
- CHLRE_01g011200v5 (uncharacterized protein)

MapMan bin: RNA biosynthesis > RNA polymerase II-dependent transcription > transcription co-activation > TFIId complex > component TAF7
Identifier: 15.3.4.2.5
Parent bin: RNA biosynthesis > RNA polymerase II-dependent transcription > transcription co-activation > TFIId complex
